Gps1
Organism: Rattus norvegicus (translated from human by orthology)
Evidence: text mining, prediction, high-throughput screens or automatic expansion of pathway diagrams; not curated as such by hand
Identifier: A0A0G2JT06

Text-mined or predicted regulation:
Cebpb (CCAAT/enhancer-binding protein beta) induces transcription of Gps1 [ExTRI; PMID 8537397]
Transcription factors without a cited paper, each regulates transcription of Gps1: E2f4 [ARACNe-GTEx, PAZAR, DoRothEA confidence D]; Hnf4a [PAZAR, DoRothEA confidence D]